# EDN1
Organism: Sus scrofa
Protein name: Endothelin-1

Receptors in cell-cell communication lists:
1. EDNRA (Endothelin-1 receptor): listed by ConnectomeDB2025; inferred from the human pair; PMID 10770212, 7647976, 9082970
2. EDNRB (Endothelin receptor type B): listed by ConnectomeDB2025; inferred from the human pair; PMID 12972292, 1713452, 2175397, 7524189